A KEGG organism pathway
Organism: Mumia sp. ZJ1417 (Prokaryotes > Bacteria > Actinomycetota > Mumia)
Genes are placed on KEGG's reference pathway by orthology. The organism may not use every step.

Interactions and regulation (reference wiring, genes placed by orthology):
* Key: -> activation, -| inhibition, => induced expression, =| repressed expression, --- binding, -+- dissociation, ..> indirect effect, -/- lost interaction, ... state change.
* H4N58_13320 [iscS]/H4N58_15120 [iscS] -> H4N58_01095 [TST]/H4N58_02610 [TST]/H4N58_08365 [TST]
* H4N58_02585 [moaD]/H4N58_03455 [moaD]/H4N58_14995 [moaD] --- moeZ
* H4N58_02585 [moaD]/H4N58_03455 [moaD]/H4N58_14995 [moaD] -> H4N58_05310 [MOCS2B]
* H4N58_13320 [iscS]/H4N58_15120 [iscS] -> moeZ

Genes:
* H4N58_13320: cysteine desulfurase [K04487; EC 2.8.1.7]
* H4N58_15120: cysteine desulfurase [K04487; EC 2.8.1.7]
* H4N58_01095: sulfurtransferase [K01011; EC 2.8.1.1, 2.8.1.2]
* H4N58_02610: sulfurtransferase [K01011; EC 2.8.1.1, 2.8.1.2]
* H4N58_08365: sulfurtransferase [K01011; EC 2.8.1.1, 2.8.1.2]
* mnmA (H4N58_13315): tRNA 2-thiouridine(34) synthase MnmA [K00566; EC 2.8.1.13]
* H4N58_05310: molybdenum cofactor biosynthesis protein MoaE [K03635; EC 2.8.1.12]
* moaA (H4N58_10725): GTP 3',8-cyclase MoaA [K03639; EC 4.1.99.22]
* H4N58_02585: MoaD/ThiS family protein [K03636]
* H4N58_03455: MoaD/ThiS family protein [K03636]
* H4N58_14995: MoaD/ThiS family protein [K03636]
* moeZ (H4N58_05230): adenylyltransferase/sulfurtransferase MoeZ [K21147; EC 2.7.7.80, 2.7.7.-, 2.8.1.11, 2.8.1.-]
* moaC (H4N58_03930): cyclic pyranopterin monophosphate synthase MoaC [K03637; EC 4.6.1.17]
* H4N58_14990: cysteine synthase [K21148; EC 2.5.1.113]
* H4N58_15000: M67 family metallopeptidase [K21140; EC 3.13.1.6]

Name of this pathway: Sulfur relay system - Mumia sp. ZJ1417
KEGG pathway muz04122
Class: Genetic Information Processing > Folding, sorting and degradation

Ubiquitin and ubiquitin-like proteins (Ubls) are signalling messengers that control many cellular functions, such as cell proliferation, apoptosis, and DNA repair. It is suggested that Ub-protein modification evolved from prokaryotic sulfurtransfer systems. Molybdenum cofactor (Moco) and thiamin are sulfur-containing cofactors whose biosynthesis includes a key sulfur transfer step that uses unique sulfur carrier proteins, MoaD and ThiS. Ubiquitin, MoaD, and ThiS are all structurally related proteins whose C-termini are activated through adenylation by homologous E1-like enzymes. s2T biosynthesis may share similar chemistry with Moco and thiamin synthesis. In Saccharomyces cerevisiae, Urm1 and Uba4 function as part of a ubl protein conjugation system, though they have sequence homology to bacterial sulfur-transfer enzymes and the ability to function in sulfur transfer.
